MapMan bin: Secondary metabolism > betaines > glycinebetaine biosynthesis
Species: Fragaria vesca
Database: MapMan bin assignment (PLAZA 5.0)
Identifier: 9.3.1
Parent bin: Secondary metabolism > betaines
Child terms with annotated genes: Secondary metabolism > betaines > glycinebetaine biosynthesis > choline monooxygenase (1); Secondary metabolism > betaines > glycinebetaine biosynthesis > betaine-aldehyde dehydrogenase (1)

Secondary metabolism > betaines > glycinebetaine biosynthesis > choline monooxygenase (1):
- FvH4_4g06930

Secondary metabolism > betaines > glycinebetaine biosynthesis > betaine-aldehyde dehydrogenase (1):
FvH4_5g16350
